Organism: Eucalyptus grandis
Source: MapMan bin assignment (MapMan 3, Phytozome 201)

L3 (3):
- LOC104420002 (60S ribosomal protein L3)
- LOC104449590 (60S ribosomal protein L3)
- LOC104450838 (60S ribosomal protein L3)

L5 (4):
EUGRSUZ_G01604, LOC104456192, EUGRSUZ_G01605, LOC104428052

L7 (5):
- LOC104450684 (60S ribosomal protein L7-4)
- LOC104428816 (60S ribosomal protein L7-2)
- LOC104428813 (60S ribosomal protein L7-2)
- EUGRSUZ_J03165
- LOC104423211 (60S ribosomal protein L7-1)

L8 (2):
LOC104419669, XM_030626715.1

L9 (5):
- LOC104424251 (60S ribosomal protein L9)
- LOC104434057 (60S ribosomal protein L9)
- EUGRSUZ_L03240
- LOC104426989 (60S ribosomal protein L9-1)
- EUGRSUZ_K00455

L10 (2):
- LOC104433747 (nucleotide exchange factor SIL1)
- LOC104420969 (60S ribosomal protein L10)

L11 (2):
- LOC104441403 (60S ribosomal protein L11-1)
- LOC104440890 (60S ribosomal protein L11-1)

L12 (2):
LOC104426558 LOC104435631

L13 (3):
EUGRSUZ_E01228, EUGRSUZ_E01232, LOC104444227

L14 (3):
LOC104414478 LOC104456092 XM_030634094.1

L15 (2):
- XM_030644775.1
- LOC104449821 (60S ribosomal protein L15-1)

L17 (4):
- EUGRSUZ_H04647
- LOC104415686 (60S ribosomal protein L17-2)
- LOC104426169 (60S ribosomal protein L17-2)
- LOC108954486 (60S ribosomal protein L17)

L18 (3):
- LOC104415617 (60S ribosomal protein L18-2)
- LOC104432279 (60S ribosomal protein L18-2)
- XM_030648812.1

L19 (2):
LOC104456732, LOC104426787

L21 (2):
- LOC104433746 (60S ribosomal protein L21-1)
- XM_030628974.1

L22 (3):
LOC104415157, LOC104415605, LOC104428576

L23 (5):
- EUGRSUZ_G00095
- LOC104452476 (60S ribosomal protein L23)
- EUGRSUZ_H00134
- LOC104415942 (60S ribosomal protein L23)
- LOC104414435 (60S ribosomal protein L23)

L24 (2):
EUGRSUZ_J02686, LOC104434013

L26 (1):
LOC104418445

L27 (5):
LOC104441290 LOC104444793 LOC104444796 LOC104444962 XM_030642858.1

L28 (2):
- LOC104423040 (60S ribosomal protein L28-2)
- LOC104449945 (60S ribosomal protein L28-2)

L30 (2):
- LOC104433926 (60S ribosomal protein L30)
- LOC104421404 (60S ribosomal protein L30)

L31 (3):
EUGRSUZ_C03923 EUGRSUZ_C03690 XM_030628165.1

L32 (3):
- EUGRSUZ_E02981
- LOC104444802 (60S ribosomal protein L32-1)
- XM_030643009.1

L34 (9):
LOC104419361, LOC104419363, LOC104419364, LOC104421997, LOC104423274, LOC104433623, LOC104433631, LOC104433633, LOC104453952

L35 (2):
- LOC104455825 (60S ribosomal protein L35)
- LOC104421849 (60S ribosomal protein L35)

L36 (1):
LOC104448679

L37 (1):
- LOC104449874 (60S ribosomal protein L37-3)

L38 (1):
- EUGRSUZ_A00108

L40 (2):
- EUGRSUZ_K00415
- LOC104427738 (uncharacterized LOC104427738)

L44 (3):
- XM_030628462.1
- LOC104454007 (60S ribosomal protein L44)
- LOC104421613 (60S ribosomal protein L44)

L7A (7):
- LOC104414713 (60S ribosomal protein L7a-2)
- LOC104417183 (60S ribosomal protein L7a-2)
- LOC104419121 (60S ribosomal protein L7a-2)
- LOC104434348 (uncharacterized LOC104434348)
- LOC104438520 (NHP2-like protein 1)
- XM_030632111.1
- XM_030637514.1

P0 (1):
LOC104454381

P1 (2):
- LOC104437298 (60S acidic ribosomal protein P1)
- LOC104443735 (60S acidic ribosomal protein P1)

P2 (1):
- LOC104452151 (60S acidic ribosomal protein P2A)

P3 (3):
- EUGRSUZ_C02263
- LOC104437320 (60S acidic ribosomal protein P3)
- XM_030621814.1

Unknown (4):
- EUGRSUZ_F00376
- LOC104421287 (60S acidic ribosomal protein P2-1)
- LOC104425041 (putative ribosome biogenesis protein C8F11.04)
- LOC104452151 (60S acidic ribosomal protein P2A)

L4/L1 (1):
- LOC104441286 (60S ribosomal protein L4)

L10A (2):
- LOC104421302 (60S ribosomal protein L10a)
- LOC104433976 (60S ribosomal protein L10a)

L13A (2):
- LOC104456030 (60S ribosomal protein L13a-3)
- LOC104456543 (60S ribosomal protein L13a-2)

L18A (2):
- LOC104442187 (60S ribosomal protein L18a)
- XM_030624221.1

L23A (2):
- EUGRSUZ_L03160
- EUGRSUZ_G02902

L27A (1):
LOC104433505

L35A (2):
LOC104415757 LOC104421117

L37A (3):
- EUGRSUZ_L01912
- LOC104430105 (60S ribosomal protein L37a)
- LOC104443602 (60S ribosomal protein L37a)

MapMan bin: protein > synthesis > ribosomal protein > eukaryotic > 60S subunit
Identifier: 29.2.1.2.2
Parent bin: protein > synthesis > ribosomal protein > eukaryotic
Child terms with annotated genes: protein > synthesis > ribosomal protein > eukaryotic > 60S subunit > L3 (3); protein > synthesis > ribosomal protein > eukaryotic > 60S subunit > L5 (4); protein > synthesis > ribosomal protein > eukaryotic > 60S subunit > L7 (5); protein > synthesis > ribosomal protein > eukaryotic > 60S subunit > L8 (2); protein > synthesis > ribosomal protein > eukaryotic > 60S subunit > L9 (5); protein > synthesis > ribosomal protein > eukaryotic > 60S subunit > L10 (2); protein > synthesis > ribosomal protein > eukaryotic > 60S subunit > L11 (2); protein > synthesis > ribosomal protein > eukaryotic > 60S subunit > L12 (2); protein > synthesis > ribosomal protein > eukaryotic > 60S subunit > L13 (3); protein > synthesis > ribosomal protein > eukaryotic > 60S subunit > L14 (3); protein > synthesis > ribosomal protein > eukaryotic > 60S subunit > L15 (2); protein > synthesis > ribosomal protein > eukaryotic > 60S subunit > L17 (4); protein > synthesis > ribosomal protein > eukaryotic > 60S subunit > L18 (3); protein > synthesis > ribosomal protein > eukaryotic > 60S subunit > L19 (2); protein > synthesis > ribosomal protein > eukaryotic > 60S subunit > L21 (2); protein > synthesis > ribosomal protein > eukaryotic > 60S subunit > L22 (3); protein > synthesis > ribosomal protein > eukaryotic > 60S subunit > L23 (5); protein > synthesis > ribosomal protein > eukaryotic > 60S subunit > L24 (2); protein > synthesis > ribosomal protein > eukaryotic > 60S subunit > L26 (1); protein > synthesis > ribosomal protein > eukaryotic > 60S subunit > L27 (5); protein > synthesis > ribosomal protein > eukaryotic > 60S subunit > L28 (2); protein > synthesis > ribosomal protein > eukaryotic > 60S subunit > L30 (2); protein > synthesis > ribosomal protein > eukaryotic > 60S subunit > L31 (3); protein > synthesis > ribosomal protein > eukaryotic > 60S subunit > L32 (3); protein > synthesis > ribosomal protein > eukaryotic > 60S subunit > L34 (9); protein > synthesis > ribosomal protein > eukaryotic > 60S subunit > L35 (2); protein > synthesis > ribosomal protein > eukaryotic > 60S subunit > L36 (1); protein > synthesis > ribosomal protein > eukaryotic > 60S subunit > L37 (1); protein > synthesis > ribosomal protein > eukaryotic > 60S subunit > L38 (1); protein > synthesis > ribosomal protein > eukaryotic > 60S subunit > L40 (2); protein > synthesis > ribosomal protein > eukaryotic > 60S subunit > L44 (3); protein > synthesis > ribosomal protein > eukaryotic > 60S subunit > L7A (7); protein > synthesis > ribosomal protein > eukaryotic > 60S subunit > P0 (1); protein > synthesis > ribosomal protein > eukaryotic > 60S subunit > P1 (2); protein > synthesis > ribosomal protein > eukaryotic > 60S subunit > P2 (1); protein > synthesis > ribosomal protein > eukaryotic > 60S subunit > P3 (3); protein > synthesis > ribosomal protein > eukaryotic > 60S subunit > unknown (4); protein > synthesis > ribosomal protein > eukaryotic > 60S subunit > L4/L1 (1); protein > synthesis > ribosomal protein > eukaryotic > 60S subunit > L10A (2); protein > synthesis > ribosomal protein > eukaryotic > 60S subunit > L13A (2); protein > synthesis > ribosomal protein > eukaryotic > 60S subunit > L18A (2); protein > synthesis > ribosomal protein > eukaryotic > 60S subunit > L23A (2); protein > synthesis > ribosomal protein > eukaryotic > 60S subunit > L27A (1); protein > synthesis > ribosomal protein > eukaryotic > 60S subunit > L35A (2); protein > synthesis > ribosomal protein > eukaryotic > 60S subunit > L37A (3)
